A KEGG organism pathway
Organism: Mycoplasma amphoriforme (Prokaryotes > Bacteria > Mycoplasmatota > Mycoplasma)
Projected from a reference pathway through KEGG orthologs, so not all of it need apply to this organism.

[Reaction sequence 1]
1) Pyruvate + Thiamin diphosphate => 2-(alpha-Hydroxyethyl)thiamine diphosphate. Pyruvate + Thiamin diphosphate <=> 2-(alpha-Hydroxyethyl)thiamine diphosphate + CO2 (R00014, EC 1.2.4.1). Catalysed by pyruvate dehydrogenase E1 component subunit alpha: MAMA39_00760; pyruvate dehydrogenase E1 component subunit beta: MAMA39_00750.
2) 2-(alpha-Hydroxyethyl)thiamine diphosphate + Enzyme N6-(lipoyl)lysine <=> [Dihydrolipoyllysine-residue acetyltransferase] S-acetyldihydrolipoyllysine + Thiamin diphosphate (R03270, EC 1.2.4.1). Catalysed by pyruvate dehydrogenase E1 component subunit alpha: MAMA39_00760; pyruvate dehydrogenase E1 component subunit beta: MAMA39_00750.
3) [Dihydrolipoyllysine-residue acetyltransferase] S-acetyldihydrolipoyllysine <=> Acetyl-CoA + Enzyme N6-(dihydrolipoyl)lysine. Acetyl-CoA + Enzyme N6-(dihydrolipoyl)lysine <=> CoA + [Dihydrolipoyllysine-residue acetyltransferase] S-acetyldihydrolipoyllysine (R02569, EC 2.3.1.12). Catalysed by pyruvate dehydrogenase E2 component (dihydrolipoyllysine-residue acetyltransferase): MAMA39_00730.
  Alternative to steps 1-3: Pyruvate => Acetyl-CoA. Pyruvate + CoA + NAD+ <=> Acetyl-CoA + CO2 + NADH + H+ (R00209, EC 1.2.1.104). Catalysed by pyruvate dehydrogenase E1 component subunit alpha: MAMA39_00760; pyruvate dehydrogenase E1 component subunit beta: MAMA39_00750; dihydrolipoyl dehydrogenase: MAMA39_00720, MAMA39_04310; pyruvate dehydrogenase E2 component (dihydrolipoyllysine-residue acetyltransferase): MAMA39_00730.
4) Enzyme N6-(dihydrolipoyl)lysine <=> Enzyme N6-(lipoyl)lysine. Enzyme N6-(dihydrolipoyl)lysine + NAD+ <=> Enzyme N6-(lipoyl)lysine + NADH + H+ (R07618, EC 1.8.1.4). Catalysed by dihydrolipoyl dehydrogenase: MAMA39_00720, MAMA39_04310.

[Reaction sequence 2]
1) Acetyl-CoA <=> Acetyl phosphate. Acetyl-CoA + Orthophosphate <=> CoA + Acetyl phosphate (R00230, EC 2.3.1.8). Catalysed by phosphate acetyltransferase: MAMA39_00880.
2) Acetyl phosphate <=> Acetate. ATP + Acetate <=> ADP + Acetyl phosphate (R00315, EC 2.7.2.1). Catalysed by acetate kinase: MAMA39_00500.

[Further reactions]
  Phosphoenolpyruvate => Pyruvate. ATP + Pyruvate <=> ADP + Phosphoenolpyruvate (R00200, EC 2.7.1.40). Catalysed by pyruvate kinase: MAMA39_04900.
  Phosphoenolpyruvate => Pyruvate. Nucleoside triphosphate + Pyruvate <=> NDP + Phosphoenolpyruvate (R02320, EC 2.7.1.40). Catalysed by pyruvate kinase: MAMA39_04900.
  (S)-Lactate <=> Pyruvate. (S)-Lactate + NAD+ <=> Pyruvate + NADH + H+ (R00703, EC 1.1.1.27). Catalysed by L-lactate dehydrogenase: MAMA39_00470.
  (R)-S-Lactoylglutathione => (R)-Lactate. (R)-S-Lactoylglutathione + H2O <=> Glutathione + (R)-Lactate (R01736, EC 3.1.2.6). Catalysed by hydroxyacylglutathione hydrolase: MAMA39_03160.

[Compounds on the reference map, across all species]
Pyruvate; Acetyl-CoA; Acetate; Oxaloacetate; Succinate; Formate; Thiamin diphosphate; Phosphoenolpyruvate; Malonyl-CoA; Acetaldehyde; Fumarate; (S)-Malate; (S)-Lactate; Acetyl phosphate; (R)-Lactate; Acetoacetyl-CoA; (S)-Lactaldehyde; Ethanol; Methylglyoxal; (R)-Lactaldehyde; (R)-2-Hydroxybutane-1,2,4-tricarboxylate; (R)-2-Ethylmalate; alpha-Isopropylmalate; Acetylenedicarboxylate; (R)-S-Lactoylglutathione; 2-Hydroxyethylenedicarboxylate; 2-(alpha-Hydroxyethyl)thiamine diphosphate; Acetyl adenylate; 2-Propylmalate; Enzyme N6-(lipoyl)lysine; Enzyme N6-(dihydrolipoyl)lysine; [Dihydrolipoyllysine-residue acetyltransferase] S-acetyldihydrolipoyllysine

Name of this pathway: Pyruvate metabolism - Mycoplasma amphoriforme
KEGG pathway mamp00620
Class: Metabolism > Carbohydrate metabolism

[Modules complete in this genome]
  Phosphate acetyltransferase-acetate kinase pathway, acetyl-CoA => acetate (M00579)
  Pyruvate oxidation, pyruvate => acetyl-CoA (M00307)

[Related pathways]
  Glycolysis / Gluconeogenesis; Citrate cycle (TCA cycle); Glycine, serine and threonine metabolism; Glyoxylate and dicarboxylate metabolism; Propanoate metabolism; Nicotinate and nicotinamide metabolism
